DTTP biosynthesis in Blastococcus mobilis

Class: Pyrimidine metabolism. Proteins placed by automatic annotation (unreviewed entries).

Member: thymidylate synthase (EC 2.1.1.45). Genes: thyA (SAMN06272737_14124, A0A239AE06)
  dUMP + (6R)-5,10-methylene-5,6,7,8-tetrahydrofolate = 7,8-dihydrofolate + dTMP [RHEA:12104]
